Organism: Punica granatum
Source: MapMan bin assignment (PLAZA 5.0)

Genes assigned to this bin (1):
- PGR031G2037

MapMan bin: Photosynthesis > photophosphorylation > photosystem II > repair and reassembly cycle > assembly factor (LQY1)
Identifier: 1.1.1.4.9
Parent bin: Photosynthesis > photophosphorylation > photosystem II > repair and reassembly cycle
